MapMan bin: Protein biosynthesis > ribosome biogenesis > small ribosomal subunit (SSU) > SSU proteome
Species: Manihot esculenta
Database: MapMan bin assignment (MapMan store resource 540)
Identifier: 17.1.3.1
Parent bin: Protein biosynthesis > ribosome biogenesis > small ribosomal subunit (SSU)
Child terms with annotated genes: Protein biosynthesis > ribosome biogenesis > small ribosomal subunit (SSU) > SSU proteome > component eS1 (4); Protein biosynthesis > ribosome biogenesis > small ribosomal subunit (SSU) > SSU proteome > component eS8 (4); Protein biosynthesis > ribosome biogenesis > small ribosomal subunit (SSU) > SSU proteome > component uS8 (5); Protein biosynthesis > ribosome biogenesis > small ribosomal subunit (SSU) > SSU proteome > component uS9 (4); Protein biosynthesis > ribosome biogenesis > small ribosomal subunit (SSU) > SSU proteome > component eS10 (3); Protein biosynthesis > ribosome biogenesis > small ribosomal subunit (SSU) > SSU proteome > component uS10 (2); Protein biosynthesis > ribosome biogenesis > small ribosomal subunit (SSU) > SSU proteome > component uS11 (3); Protein biosynthesis > ribosome biogenesis > small ribosomal subunit (SSU) > SSU proteome > component eS12 (4); Protein biosynthesis > ribosome biogenesis > small ribosomal subunit (SSU) > SSU proteome > component uS12 (3); Protein biosynthesis > ribosome biogenesis > small ribosomal subunit (SSU) > SSU proteome > component uS13 (3); Protein biosynthesis > ribosome biogenesis > small ribosomal subunit (SSU) > SSU proteome > component uS14 (3); Protein biosynthesis > ribosome biogenesis > small ribosomal subunit (SSU) > SSU proteome > component uS2 (7); Protein biosynthesis > ribosome biogenesis > small ribosomal subunit (SSU) > SSU proteome > component uS15 (2); Protein biosynthesis > ribosome biogenesis > small ribosomal subunit (SSU) > SSU proteome > component uS17 (3); Protein biosynthesis > ribosome biogenesis > small ribosomal subunit (SSU) > SSU proteome > component eS17 (4); Protein biosynthesis > ribosome biogenesis > small ribosomal subunit (SSU) > SSU proteome > component uS19 (4); Protein biosynthesis > ribosome biogenesis > small ribosomal subunit (SSU) > SSU proteome > component eS19 (3); Protein biosynthesis > ribosome biogenesis > small ribosomal subunit (SSU) > SSU proteome > component eS21 (3); Protein biosynthesis > ribosome biogenesis > small ribosomal subunit (SSU) > SSU proteome > component eS24 (5); Protein biosynthesis > ribosome biogenesis > small ribosomal subunit (SSU) > SSU proteome > component eS25 (4); Protein biosynthesis > ribosome biogenesis > small ribosomal subunit (SSU) > SSU proteome > component eS26 (2); Protein biosynthesis > ribosome biogenesis > small ribosomal subunit (SSU) > SSU proteome > component eS27 (3); Protein biosynthesis > ribosome biogenesis > small ribosomal subunit (SSU) > SSU proteome > component uS3 (4); Protein biosynthesis > ribosome biogenesis > small ribosomal subunit (SSU) > SSU proteome > component eS28 (5); Protein biosynthesis > ribosome biogenesis > small ribosomal subunit (SSU) > SSU proteome > component eS30 (2); Protein biosynthesis > ribosome biogenesis > small ribosomal subunit (SSU) > SSU proteome > component eS31 (4); Protein biosynthesis > ribosome biogenesis > small ribosomal subunit (SSU) > SSU proteome > component RACK1 (2); Protein biosynthesis > ribosome biogenesis > small ribosomal subunit (SSU) > SSU proteome > component eS4 (4); Protein biosynthesis > ribosome biogenesis > small ribosomal subunit (SSU) > SSU proteome > component uS4 (5); Protein biosynthesis > ribosome biogenesis > small ribosomal subunit (SSU) > SSU proteome > component uS5 (3); Protein biosynthesis > ribosome biogenesis > small ribosomal subunit (SSU) > SSU proteome > component eS6 (5); Protein biosynthesis > ribosome biogenesis > small ribosomal subunit (SSU) > SSU proteome > component uS7 (2); Protein biosynthesis > ribosome biogenesis > small ribosomal subunit (SSU) > SSU proteome > component eS7 (4)

Protein biosynthesis > ribosome biogenesis > small ribosomal subunit (SSU) > SSU proteome > component eS1 (4):
- LOC110620474 (40S ribosomal protein S3a-1)
- LOC110600761 (40S ribosomal protein S3a)
- LOC110612368 (40S ribosomal protein S3a)
- LOC110623726 (40S ribosomal protein S3a-2)

Protein biosynthesis > ribosome biogenesis > small ribosomal subunit (SSU) > SSU proteome > component eS8 (4):
LOC110602707, LOC110628920, LOC110611077, LOC110630304

Protein biosynthesis > ribosome biogenesis > small ribosomal subunit (SSU) > SSU proteome > component uS8 (5):
LOC110606594, LOC110613052, LOC110604090, LOC110626589, LOC110624092

Protein biosynthesis > ribosome biogenesis > small ribosomal subunit (SSU) > SSU proteome > component uS9 (4):
- LOC110618464 (40S ribosomal protein S16)
- LOC110618611 (40S ribosomal protein S16)
- LOC110623993 (40S ribosomal protein S16)
- LOC110624108 (40S ribosomal protein S16)

Protein biosynthesis > ribosome biogenesis > small ribosomal subunit (SSU) > SSU proteome > component eS10 (3):
LOC110612753 LOC110618270 LOC110630741

Protein biosynthesis > ribosome biogenesis > small ribosomal subunit (SSU) > SSU proteome > component uS10 (2):
LOC110616724 LOC110630817

Protein biosynthesis > ribosome biogenesis > small ribosomal subunit (SSU) > SSU proteome > component uS11 (3):
LOC110601779, LOC110604373, LOC110612871

Protein biosynthesis > ribosome biogenesis > small ribosomal subunit (SSU) > SSU proteome > component eS12 (4):
LOC110613022, LOC110625762, LOC110604404, LOC110601052

Protein biosynthesis > ribosome biogenesis > small ribosomal subunit (SSU) > SSU proteome > component uS12 (3):
- LOC110621052 (40S ribosomal protein S23)
- LOC110624085 (40S ribosomal protein S23)
- LOC110618635 (40S ribosomal protein S23)

Protein biosynthesis > ribosome biogenesis > small ribosomal subunit (SSU) > SSU proteome > component uS13 (3):
LOC110613104, LOC110614476, LOC110607412

Protein biosynthesis > ribosome biogenesis > small ribosomal subunit (SSU) > SSU proteome > component uS14 (3):
- LOC122724861 (40S ribosomal protein S29)
- manes.18g044900
- LOC122723647 (40S ribosomal protein S29-like)

Protein biosynthesis > ribosome biogenesis > small ribosomal subunit (SSU) > SSU proteome > component uS2 (7):
manes.11g014600 LOC122721193 manes.11g014700 LOC110613508 LOC110626447 LOC110600851 manes.05g032900

Protein biosynthesis > ribosome biogenesis > small ribosomal subunit (SSU) > SSU proteome > component uS15 (2):
LOC110614462, LOC110616588

Protein biosynthesis > ribosome biogenesis > small ribosomal subunit (SSU) > SSU proteome > component uS17 (3):
LOC110610645, LOC110615693, LOC110630989

Protein biosynthesis > ribosome biogenesis > small ribosomal subunit (SSU) > SSU proteome > component eS17 (4):
- LOC110623944 (40S ribosomal protein S17-3)
- LOC110623867 (40S ribosomal protein S17-3)
- LOC110622249 (40S ribosomal protein S17-3)
- LOC110620288 (40S ribosomal protein S17-4)

Protein biosynthesis > ribosome biogenesis > small ribosomal subunit (SSU) > SSU proteome > component uS19 (4):
- manes.05g085900
- LOC110611245 (40S ribosomal protein S15-4)
- LOC110610439 (40S ribosomal protein S15)
- LOC110600731 (40S ribosomal protein S15)

Protein biosynthesis > ribosome biogenesis > small ribosomal subunit (SSU) > SSU proteome > component eS19 (3):
LOC110618443, LOC110614068, LOC110605656

Protein biosynthesis > ribosome biogenesis > small ribosomal subunit (SSU) > SSU proteome > component eS21 (3):
manes.15g185400 LOC110622022 LOC110620223

Protein biosynthesis > ribosome biogenesis > small ribosomal subunit (SSU) > SSU proteome > component eS24 (5):
LOC110603319, LOC110610303, LOC110620316, LOC110622024, LOC122721195

Protein biosynthesis > ribosome biogenesis > small ribosomal subunit (SSU) > SSU proteome > component eS25 (4):
- LOC110613665 (40S ribosomal protein S25)
- LOC110619429 (40S ribosomal protein S25)
- LOC110625441 (40S ribosomal protein S25-2)
- LOC110625985 (40S ribosomal protein S25)

Protein biosynthesis > ribosome biogenesis > small ribosomal subunit (SSU) > SSU proteome > component eS26 (2):
- LOC110624095 (40S ribosomal protein S26-2)
- LOC110618557 (40S ribosomal protein S26-1)

Protein biosynthesis > ribosome biogenesis > small ribosomal subunit (SSU) > SSU proteome > component eS27 (3):
LOC110616766 LOC110620148 LOC110622980

Protein biosynthesis > ribosome biogenesis > small ribosomal subunit (SSU) > SSU proteome > component uS3 (4):
LOC110604037 LOC110604256 LOC110610381 LOC110611870

Protein biosynthesis > ribosome biogenesis > small ribosomal subunit (SSU) > SSU proteome > component eS28 (5):
- LOC122723115 (40S ribosomal protein S28-1-like)
- LOC122724328 (40S ribosomal protein S28)
- LOC122724334 (40S ribosomal protein S28-like)
- LOC122724399 (40S ribosomal protein S28-like)
- LOC122724786 (40S ribosomal protein S28-1-like)

Protein biosynthesis > ribosome biogenesis > small ribosomal subunit (SSU) > SSU proteome > component eS30 (2):
- LOC122722056 (40S ribosomal protein S30)
- LOC122723196 (40S ribosomal protein S30)

Protein biosynthesis > ribosome biogenesis > small ribosomal subunit (SSU) > SSU proteome > component eS31 (4):
- LOC110614497 (ubiquitin-40S ribosomal protein S27a)
- LOC110618323 (ubiquitin-40S ribosomal protein S27a)
- LOC110628167 (ubiquitin-40S ribosomal protein S27a)
- LOC110629405 (ubiquitin-40S ribosomal protein S27a)

Protein biosynthesis > ribosome biogenesis > small ribosomal subunit (SSU) > SSU proteome > component RACK1 (2):
- LOC110617690 (guanine nucleotide-binding protein subunit beta-like protein)
- LOC110600016 (guanine nucleotide-binding protein subunit beta-like protein)

Protein biosynthesis > ribosome biogenesis > small ribosomal subunit (SSU) > SSU proteome > component eS4 (4):
- LOC110601285 (40S ribosomal protein S4-1)
- LOC110601286 (40S ribosomal protein S4-1)
- LOC110610493 (40S ribosomal protein S4-1)
- LOC110621194 (40S ribosomal protein S4-3)

Protein biosynthesis > ribosome biogenesis > small ribosomal subunit (SSU) > SSU proteome > component uS4 (5):
- LOC110600250 (40S ribosomal protein S9-2)
- LOC110616320 (40S ribosomal protein S9-2)
- LOC110625350 (40S ribosomal protein S9-2)
- LOC110618182 (40S ribosomal protein S9-2)
- manes.01g187300

Protein biosynthesis > ribosome biogenesis > small ribosomal subunit (SSU) > SSU proteome > component uS5 (3):
- LOC110599738 (40S ribosomal protein S2-4)
- LOC110617737 (40S ribosomal protein S2-4)
- LOC110617735 (40S ribosomal protein S2-4)

Protein biosynthesis > ribosome biogenesis > small ribosomal subunit (SSU) > SSU proteome > component eS6 (5):
LOC110627325, LOC110630437, LOC110605753, manes.10g105000, LOC110606456

Protein biosynthesis > ribosome biogenesis > small ribosomal subunit (SSU) > SSU proteome > component uS7 (2):
LOC110620022, LOC110622646

Protein biosynthesis > ribosome biogenesis > small ribosomal subunit (SSU) > SSU proteome > component eS7 (4):
LOC110604588, LOC110628288, LOC110620233, LOC110628287
